Peptidoglycan biosynthesis in Paraglaciecola hydrolytica

Class: Cell wall biogenesis. Proteins placed by automatic annotation (unreviewed entries).

Member: D-alanine--D-alanine ligase (EC 6.3.2.4). Genes: ddl (AX660_00110, A0A136A6R2)
  2 D-alanine + ATP = D-alanyl-D-alanine + ADP + phosphate + H(+) [RHEA:11224]
Member: UDP-N-acetylmuramate dehydrogenase (EC 1.3.1.98). Genes: murB (AX660_00875, A0A148KMP4)
  UDP-N-acetyl-alpha-D-muramate + NADP(+) = UDP-N-acetyl-3-O-(1-carboxyvinyl)-alpha-D-glucosamine + NADPH + H(+) [RHEA:12248]
Member: UDP-N-acetylmuramoyl-L-alanine--D-glutamate ligase (EC 6.3.2.9). Genes: murD (AX660_00090, A0A136A6R1)
  UDP-N-acetyl-alpha-D-muramoyl-L-alanine + D-glutamate + ATP = UDP-N-acetyl-alpha-D-muramoyl-L-alanyl-D-glutamate + ADP + phosphate + H(+) [RHEA:16429]
Member: UDP-N-acetylglucosamine 1-carboxyvinyltransferase (EC 2.5.1.7). Genes: murA (AX660_13795, A0A136A1X0)
  phosphoenolpyruvate + UDP-N-acetyl-alpha-D-glucosamine = UDP-N-acetyl-3-O-(1-carboxyvinyl)-alpha-D-glucosamine + phosphate [RHEA:18681]
Member: UDP-N-acetylmuramate--L-alanine ligase (EC 6.3.2.8). Genes: murC (AX660_00105, A0A136A705)
  UDP-N-acetyl-alpha-D-muramate + L-alanine + ATP = UDP-N-acetyl-alpha-D-muramoyl-L-alanine + ADP + phosphate + H(+) [RHEA:23372]
Member: UDP-N-acetylmuramoyl-L-alanyl-D-glutamate--2,6-diaminopimelate ligase (EC 6.3.2.13). Genes: murE (AX660_00075, A0A136A7D3)
  UDP-N-acetyl-alpha-D-muramoyl-L-alanyl-D-glutamate + meso-2,6-diaminopimelate + ATP = UDP-N-acetyl-alpha-D-muramoyl-L-alanyl-gamma-D-glutamyl-meso-2,6-diaminopimelate + ADP + phosphate + H(+) [RHEA:23676]
Member: peptidoglycan glycosyltransferase (EC 2.4.99.28). Genes: AX660_13630 (A0A136A1S7), AX660_14230 (A0A136A234), mrdB (AX660_03855, A0A136A5S3), ftsW (AX660_00095, A0A136A6P2)
  [GlcNAc-(1->4)-Mur2Ac(oyl-L-Ala-gamma-D-Glu-L-Lys-D-Ala-D-Ala)](n)-di-trans,octa-cis-undecaprenyl diphosphate + beta-D-GlcNAc-(1->4)-Mur2Ac(oyl-L-Ala-gamma-D-Glu-L-Lys-D-Ala-D-Ala)-di-trans,octa-cis-undecaprenyl diphosphate = [GlcNAc-(1->4)-Mur2Ac(oyl-L-Ala-gamma-D-Glu-L-Lys-D-Ala-D-Ala)](n+1)-di-trans,octa-cis-undecaprenyl diphosphate + di-trans,octa-cis-undecaprenyl diphosphate + H(+) [RHEA:23708]
Member: UDP-N-acetylmuramoyl-tripeptide--D-alanyl-D-alanine ligase (EC 6.3.2.10). Genes: murF (AX660_00080, A0A136A6N7)
  D-alanyl-D-alanine + UDP-N-acetyl-alpha-D-muramoyl-L-alanyl-gamma-D-glutamyl-meso-2,6-diaminopimelate + ATP = UDP-N-acetyl-alpha-D-muramoyl-L-alanyl-gamma-D-glutamyl-meso-2,6-diaminopimeloyl-D-alanyl-D-alanine + ADP + phosphate + H(+) [RHEA:28374]
Member: phospho-N-acetylmuramoyl-pentapeptide-transferase (EC 2.7.8.13). Genes: mraY (AX660_00085, A0A136A6Q7)
  UDP-N-acetyl-alpha-D-muramoyl-L-alanyl-gamma-D-glutamyl-meso-2,6-diaminopimeloyl-D-alanyl-D-alanine + di-trans,octa-cis-undecaprenyl phosphate = di-trans,octa-cis-undecaprenyl diphospho-N-acetyl-alpha-D-muramoyl-L-alanyl-D-glutamyl-meso-2,6-diaminopimeloyl-D-alanyl-D-alanine + UMP [RHEA:28386]
Member: undecaprenyldiphospho-muramoylpentapeptide beta-N-acetylglucosaminyltransferase (EC 2.4.1.227). Genes: murG (AX660_00100, A0A136A6P6)
  di-trans,octa-cis-undecaprenyl diphospho-N-acetyl-alpha-D-muramoyl-L-alanyl-D-glutamyl-meso-2,6-diaminopimeloyl-D-alanyl-D-alanine + UDP-N-acetyl-alpha-D-glucosamine = di-trans,octa-cis-undecaprenyl diphospho-[N-acetyl-alpha-D-glucosaminyl-(1->4)]-N-acetyl-alpha-D-muramoyl-L-alanyl-D-glutamyl-meso-2,6-diaminopimeloyl-D-alanyl-D-alanine + UDP + H(+) [RHEA:31227]
Other members. Genes: murJ (AX660_17530, A0A135ZZ72), AX660_03840 (A0A136A5R4), mrdA (AX660_03860, A0A136A5R6), ftsI (AX660_00070, A0A136A6R9)
